# RNA biosynthesis > RNA polymerase II-dependent transcription > transcription co-activation > TFIId complex > component TAF7

Organism: Avicennia marina
Source: MapMan bin assignment (PLAZA 5.0)

Genes assigned to this bin (1):
- MSTRG.18872

Identifier: 15.3.4.2.5
Parent bin: RNA biosynthesis > RNA polymerase II-dependent transcription > transcription co-activation > TFIId complex
